Organism: Herminiimonas fonticola. Proteins placed by automatic annotation (unreviewed entries).

Sub-pathway: D-glyceraldehyde 3-phosphate and glycerone phosphate from D-glucose
Step 2 of 4: glucose-6-phosphate isomerase (EC 5.3.1.9). Genes: pgi (EV677_2049, A0A4R6G621)
  alpha-D-glucose 6-phosphate = beta-D-fructose 6-phosphate [RHEA:11816]
Step 4 of 4: fructose-bisphosphate aldolase (EC 4.1.2.13). Genes: EV677_0961 (A0A4R6GHU2)
  beta-D-fructose 1,6-bisphosphate = D-glyceraldehyde 3-phosphate + dihydroxyacetone phosphate [RHEA:14729]

Sub-pathway: D-glyceraldehyde 3-phosphate from glycerone phosphate
Step 1 of 1: triose-phosphate isomerase (EC 5.3.1.1). Genes: tpiA (EV677_2864, A0A4R6G1Z4)
  D-glyceraldehyde 3-phosphate = dihydroxyacetone phosphate [RHEA:18585]

Sub-pathway: pyruvate from D-glyceraldehyde 3-phosphate
Step 2 of 5: phosphoglycerate kinase (EC 2.7.2.3). Genes: pgk (EV677_0960, A0A4R6GHJ6)
  (2R)-3-phosphoglycerate + ATP = (2R)-3-phospho-glyceroyl phosphate + ADP [RHEA:14801]
Step 3 of 5: phosphoglycerate mutase (2,3-diphosphoglycerate-dependent) (EC 5.4.2.11); phosphoglycerate mutase (2,3-diphosphoglycerate-independent) (EC 5.4.2.12). Genes: gpmA (EV677_0394, A0A4R6GG17), gpmA (EV677_0617, A0A4R6GGN4)
  (2R)-2-phosphoglycerate = (2R)-3-phosphoglycerate [RHEA:15901]
Step 4 of 5: phosphopyruvate hydratase (EC 4.2.1.11). Genes: eno (EV677_1258, A0A4R6GIE1)
  (2R)-2-phosphoglycerate = phosphoenolpyruvate + H2O [RHEA:10164]
Step 5 of 5: pyruvate kinase (EC 2.7.1.40). Genes: EV677_2534 (A0A4R6G3L6)
  pyruvate + ATP = phosphoenolpyruvate + ADP + H(+) [RHEA:18157]

Pathway: glycolysis (carbohydrate degradation) in Herminiimonas fonticola.
